Glycolysis in Westerdykella ornata

Class: Carbohydrate degradation. Proteins placed by automatic annotation (unreviewed entries).

Sub-pathway: D-glyceraldehyde 3-phosphate and glycerone phosphate from D-glucose
Step 1 of 4: hexokinase (EC 2.7.1.1). Genes: EI97DRAFT_453220 (A0A6A6J7Q5)
  a D-hexose + ATP = a D-hexose 6-phosphate + ADP + H(+) [RHEA:22740]
  D-fructose + ATP = D-fructose 6-phosphate + ADP + H(+) [RHEA:16125]
Step 2 of 4: glucose-6-phosphate isomerase (EC 5.3.1.9). Genes: pgi (EI97DRAFT_434018, A0A6A6JI24)
  alpha-D-glucose 6-phosphate = beta-D-fructose 6-phosphate [RHEA:11816]
Step 3 of 4: 6-phosphofructokinase (EC 2.7.1.11). Genes: EI97DRAFT_410528 (A0A6A6JZE8)
  beta-D-fructose 6-phosphate + ATP = beta-D-fructose 1,6-bisphosphate + ADP + H(+) [RHEA:16109]
Step 4 of 4: fructose-bisphosphate aldolase (EC 4.1.2.13). Genes: EI97DRAFT_434560 (A0A6A6JH72), EI97DRAFT_430046 (A0A6A6JWW5)
  beta-D-fructose 1,6-bisphosphate = D-glyceraldehyde 3-phosphate + dihydroxyacetone phosphate [RHEA:14729]

Sub-pathway: D-glyceraldehyde 3-phosphate from glycerone phosphate
Step 1 of 1: triose-phosphate isomerase (EC 5.3.1.1). Genes: EI97DRAFT_433165 (A0A6A6JIQ5), EI97DRAFT_225045 (A0A6A6JTD1)
  D-glyceraldehyde 3-phosphate = dihydroxyacetone phosphate [RHEA:18585]

Sub-pathway: pyruvate from D-glyceraldehyde 3-phosphate
Step 1 of 5: glyceraldehyde-3-phosphate dehydrogenase (phosphorylating) (EC 1.2.1.12); glyceraldehyde-3-phosphate dehydrogenase (NAD(P)(+)) (phosphorylating) (EC 1.2.1.59). Genes: EI97DRAFT_455241 (A0A6A6JW70)
  D-glyceraldehyde 3-phosphate + phosphate + NAD(+) = (2R)-3-phospho-glyceroyl phosphate + NADH + H(+) [RHEA:10300]
Step 3 of 5: phosphoglycerate mutase (2,3-diphosphoglycerate-dependent) (EC 5.4.2.11); phosphoglycerate mutase (2,3-diphosphoglycerate-independent) (EC 5.4.2.12). Genes: EI97DRAFT_431543 (A0A6A6JNU5)
  (2R)-2-phosphoglycerate = (2R)-3-phosphoglycerate [RHEA:15901]
Step 4 of 5: phosphopyruvate hydratase (EC 4.2.1.11). Genes: EI97DRAFT_367468 (A0A6A6JWH5)
  (2R)-2-phosphoglycerate = phosphoenolpyruvate + H2O [RHEA:10164]
Step 5 of 5: pyruvate kinase (EC 2.7.1.40). Genes: EI97DRAFT_378341 (A0A6A6JH75)
  pyruvate + ATP = phosphoenolpyruvate + ADP + H(+) [RHEA:18157]

Not placed at a step:
Other members. Genes: EI97DRAFT_393912 (A0A6A6JQW7), EI97DRAFT_369464 (A0A6A6JVD9), EI97DRAFT_447411 (A0A6A6JYE8)
